# Solute transport > carrier-mediated transport > BART superfamily

Organism: Manihot esculenta
Source: MapMan bin assignment (MapMan store resource 540)

Solute transport > carrier-mediated transport > BART superfamily > BASS family (7):
LOC110604031 LOC110611257 LOC110618710 LOC110623855 LOC110628340 LOC110630225 manes.10g058700

Solute transport > carrier-mediated transport > BART superfamily > AEC family (20):
- LOC110606676 (auxin efflux carrier component 6)
- LOC110617150 (protein PIN-LIKES 2)
- LOC110605807 (protein PIN-LIKES 3)
- LOC110605566 (auxin efflux carrier component 8)
- LOC110609209 (protein PIN-LIKES 7)
- manes.09g184600
- LOC110620631 (auxin efflux carrier component 5)
- LOC110623749 (protein PIN-LIKES 6)
- LOC110619793 (protein PIN-LIKES 2)
- LOC110600125 (protein PIN-LIKES 2)
- LOC110616658 (probable auxin efflux carrier component 1c)
- LOC110623654 (protein PIN-LIKES 3)
- LOC110630993 (probable auxin efflux carrier component 1c)
- LOC110620153 (probable auxin efflux carrier component 1b)
- LOC110617141 (auxin efflux carrier component 2)
- LOC110606692 (protein PIN-LIKES 3)
- LOC110601880 (auxin efflux carrier component 4)
- manes.s018500
- LOC110605255 (auxin efflux carrier component 4)
- LOC110609865 (protein PIN-LIKES 7)

Identifier: 24.2.5
Parent bin: Solute transport > carrier-mediated transport
Child terms with annotated genes: Solute transport > carrier-mediated transport > BART superfamily > BASS family (7); Solute transport > carrier-mediated transport > BART superfamily > AEC family (20)
